MapMan bin: Chromatin organisation > post-translational histone modification > histone lysine methylation > class-I histone methyltransferase activities > PRC2 histone methylation complex > VRN/FIS/EMF core subcomplexes > catalytic component CLF/SWN/MEA
Species: Beta vulgaris
Database: MapMan bin assignment (PLAZA 5.0)
Identifier: 12.3.3.2.1.1.4
Parent bin: Chromatin organisation > post-translational histone modification > histone lysine methylation > class-I histone methyltransferase activities > PRC2 histone methylation complex > VRN/FIS/EMF core subcomplexes

Genes assigned to this bin (2):
- EL10Ac5g12042
- EL10As5g23539
